CTP biosynthesis via salvage pathway in Paenibacillus etheri

Class: Pyrimidine metabolism. Proteins placed by automatic annotation (unreviewed entries).

Sub-pathway: CTP from cytidine
Step 1 of 3: uridine/cytidine kinase (EC 2.7.1.48). Genes: udk (UQ64_01205, A0A0W1AQT4)
  cytidine + ATP = CMP + ADP + H(+) [RHEA:24674]
  uridine + ATP = UMP + ADP + H(+) [RHEA:16825]
